Pathway: Biosynthesis of enediyne antibiotics - Streptomyces scabiei
KEGG pathway scb01059
Organism: Streptomyces scabiei (Prokaryotes > Bacteria > Actinomycetota > Streptomyces)
Projected from a reference pathway through KEGG orthologs, so not all of it need apply to this organism.
Class: Metabolism > Metabolism of terpenoids and polyketides

Enediyne natural products are potent antitumor antibiotics produced by a variety of Actinomycetes. Enediyne has a unique structure consisting of three building blocks: aromatic, sugar and enediyne core. The enediyne core contains two acetylenic groups conjugated to a double bond in a 9- or 10-membered ring, and it is synthesized by an iterative type I polyketide synthase and other tailoring proteins. The 10-membered enediyne such as calicheamicin also contains an allylic trisulfide group, which acts as a trigger for diradical formation. This diagram shows the biosynthesis of C-1027, maduropeptin, neocarzinostatin, kedarcidin and calicheamicin. Some aromatic moieties are synthesized via iterative type I polyketide synthases, and others are derived from chorismate and aromatic amino acids such as tyrosine and azatyrosine. Finally, the aromatic and sugar building blocks are attached to the enediyne core by acyltransferases, condensation enzymes and glucosyltransferases.

## Reactions
- 2-Hydroxy-5-methyl-1-naphthoate => 2,7-Dihydroxy-5-methyl-1-naphthoate. 2-Hydroxy-5-methyl-1-naphthoate + 2 Reduced ferredoxin + 2 H+ + Oxygen <=> 2,7-Dihydroxy-5-methyl-1-naphthoate + 2 Oxidized ferredoxin + H2O (R10796, EC 1.14.15.31). Catalysed by 2-hydroxy-5-methyl-1-naphthoate 7-hydroxylase: SCAB_20211, SCAB_32131.
- (S)-beta-Tyrosyl-[pcp] => (S)-3-Chloro-beta-tyrosyl-[pcp]. (S)-beta-Tyrosyl-[pcp] + FADH2 + Cl- + Oxygen + H+ <=> (S)-3-Chloro-beta-tyrosyl-[pcp] + FAD + 2 H2O (R11368, EC 1.14.19.-). Catalysed by flavin reductase: SCAB_11891.
- (R)-2-Aza-beta-tyrosyl-[pcp] => (R)-2-Aza-3-chloro-beta-tyrosyl-[pcp]. (R)-2-Aza-beta-tyrosyl-[pcp] + FADH2 + Cl- + Oxygen + H+ <=> (R)-2-Aza-3-chloro-beta-tyrosyl-[pcp] + FAD + 2 H2O (R11393, EC 1.14.19.-). Catalysed by flavin reductase: SCAB_11891.
- NDP-2-amino-4-oxo-2,6-dideoxy-D-galactose <=> NDP-2-amino-2,6-dideoxy-D-galactose (R11433). Catalysed by NDP-hexose 4-ketoreductase: SCAB_30871.

## Compounds on the reference map, across all species
L-Tyrosine; Malonyl-CoA; Chorismate; D-Mannose 1-phosphate; 6-Methylsalicylate; C-1027 Chromophore; Aromatized C-1027 chromophore; dTDP-4-dimethylamino-4,6-dideoxy-5-C-methyl-D-allose; 3,4-Dihydro-7-methoxy-2-methylene-3-oxo-2H-1,4-benzoxazine-5-carbonyl-CoA; (S)-3-Chloro-4,5-dihydroxy-beta-phenylalanyl-[pcp]; 3,4-Dihydro-7-methoxy-2-methylene-3-oxo-2H-1,4-benzoxazine-5-carboxylic acid; Calicheamicin gamma(1)I; Neocarzinostatin chromophore; 2-Amino-2-deoxyisochorismate; 3-(1-Carboxyvinyloxy)anthranilate; (S)-3-Chloro-beta-tyrosyl-[pcp]; 2-Hydroxy-7-methoxy-5-methyl-1-naphthoate; 2-Hydroxy-7-methoxy-5-methyl-1-naphthoyl-CoA; 2-Hydroxy-5-methyl-1-naphthoate; 2,7-Dihydroxy-5-methyl-1-naphthoate; Maduropeptin chromophore; Kedarcidin chromophore; 3,4-Dihydro-2-methylene-3-oxo-2H-1,4-benzoxazine-5-carboxylate; 3,4-Dihydro-7-hydroxy-2-methylene-3-oxo-2H-1,4-benzoxazine-5-carboxylate; (S)-beta-Tyrosine; (S)-beta-Tyrosyl-[pcp]; 3-(4-Hydroxyphenyl)-3-oxopropanoyl-[pcp]; 6-Methylsalicylyl-CoA; 3,6-Dimethylsalicylyl-CoA; NDP-D-mannose; NDP-4-oxo-6-deoxy-D-mannose; NDP-2,6-dideoxy-D-glycero-hex-2-enos-4-ulose; NDP-2-amino-4-oxo-2,6-dideoxy-D-galactose; NDP-2-amino-2,6-dideoxy-D-galactose; NDP-2-methylamino-2,6-dideoxy-D-galactose; 3,6,8-Trihydroxy-2-naphthoate; 3,6,7,8-Tetrahydroxy-2-naphthoate; 3-Hydroxy-6,7,8-trimethoxy-2-naphthoate; 3-Hydroxy-7,8-dimethoxy-6-isopropoxy-2-naphthoate; 3-Hydroxy-7,8-dimethoxy-6-isopropoxy-2-naphthoyl-CoA; Azatyrosine; (R)-2-Aza-beta-tyrosine; (R)-2-Aza-beta-tyrosyl-[pcp]; (R)-2-Aza-3-chloro-beta-tyrosyl-[pcp]; Calicheamicinone; Calicheamicin T0; 4-Deoxy-4-thio-alpha-D-digitoxosyl-calicheamicin T0; Calicheamicin PsAg; Calicheamicin alpha1(I); Calicheamicin alpha3(I); Orsellinate-[acp]; 2-Methoxyorsellinate-[acp]; 5-Iodo-2-methoxyorsellinate-[acp]; 3-Hydroxy-5-iodo-2-methoxyorsellinate-[acp]; 5-Iodo-2,3-dimethoxyorsellinate-[acp]; dTDP-4-hydroxyamino-4,6-dideoxy-alpha-D-glucose; dTDP-4-deoxy-4-thio-alpha-D-digitoxose; dTDP-3-O-methyl-beta-L-rhamnose; dTDP-4-ethylamino-3-O-methyl-2,4-dideoxy-L-threo-pentopyranose; 3-Hydroxyhexadeca-4,6,8,10,12,14-hexaenoyl-[acp]; 1,3,5,7,9,11,13-Pentadecaheptaene; 3-(2-Chloro-3-hydroxy-4-methoxyphenyl)-3-hydroxypropanoyl-[pcp]; dTDP-madurosamine

## Related pathways
- Phenylalanine, tyrosine and tryptophan biosynthesis; Polyketide sugar unit biosynthesis; Pyruvate metabolism
